Pathway: Aminobenzoate degradation - Sinomonas cyclohexanicum
KEGG pathway ccyc00627
Organism: Sinomonas cyclohexanicum (Prokaryotes > Bacteria > Actinomycetota > Sinomonas)
Projected from a reference pathway through KEGG orthologs, so not all of it need apply to this organism.
Class: Metabolism > Xenobiotics biodegradation and metabolism

Reactions:
  Anthranilate => Anthraniloyl-CoA. ATP + Anthranilate + CoA <=> AMP + Diphosphate + Anthraniloyl-CoA (R00982, EC 6.2.1.32). Catalysed by 2-aminobenzoate-CoA ligase: acs_1 (SCMU_02020).
  Anthraniloyl-CoA => 2-Amino-5-oxocyclohex-1-enecarbonyl-CoA. Anthraniloyl-CoA + Oxygen + 2 NADH + 2 H+ <=> 2-Amino-5-oxocyclohex-1-enecarbonyl-CoA + H2O + 2 NAD+ (R03998, EC 1.14.13.40). Catalysed by anthraniloyl-CoA monooxygenase: SCMU_02030.
  Anthraniloyl-CoA => 2-Amino-5-oxocyclohex-1-enecarbonyl-CoA. Anthraniloyl-CoA + Oxygen + 2 NADPH + 2 H+ <=> 2-Amino-5-oxocyclohex-1-enecarbonyl-CoA + H2O + 2 NADP+ (R03999, EC 1.14.13.40). Catalysed by anthraniloyl-CoA monooxygenase: SCMU_02030.
  Benzoyl phosphate => Benzoate. Benzoyl phosphate + H2O <=> Benzoate + Orthophosphate (R01421, EC 3.6.1.7). Catalysed by acylphosphatase: acyP (SCMU_06250).
  Vanillate => 3,4-Dihydroxybenzoate. Vanillate + Oxygen + NADH + H+ <=> 3,4-Dihydroxybenzoate + NAD+ + H2O + Formaldehyde (R05274, EC 1.14.13.82). Catalysed by vanillate monooxygenase: SCMU_37970; vanillate monooxygenase ferredoxin subunit: SCMU_37960.
  Vanillate => 3,4-Dihydroxybenzoate. Vanillate + Tetrahydrofolate <=> 3,4-Dihydroxybenzoate + 5-Methyltetrahydrofolate (R10136, EC 2.1.1.341). Catalysed by vanillate/3-O-methylgallate O-demethylase: gcvT_2 (SCMU_11410), gcvT_3 (SCMU_11420), gcvT_4 (SCMU_11450).
  4-Hydroxybenzaldehyde => 4-Hydroxybenzoate. 4-Hydroxybenzaldehyde + NAD+ + H2O <=> 4-Hydroxybenzoate + NADH + H+ (R01293, EC 1.2.1.28). Catalysed by benzaldehyde dehydrogenase (NAD): SCMU_39630.
  Links Ferulate and Feruloyl-CoA. Ferulate + CoA + ATP <=> Feruloyl-CoA + Products of ATP breakdown (R05744, EC 6.2.1.34). Catalysed by trans-feruloyl-CoA synthase: SCMU_05100, SCMU_25860.
  Benzaldehyde => Benzoate. Benzaldehyde + NAD+ + H2O <=> Benzoate + NADH + H+ (R01419, EC 1.2.1.28). Catalysed by benzaldehyde dehydrogenase (NAD): SCMU_39630.
  Phenol => Catechol. Phenol + Oxygen + NADPH + H+ <=> Catechol + NADP+ + H2O (R00815, EC 1.14.13.7). Catalysed by phenol 2-monooxygenase (NADPH): SCMU_34750, SCMU_39810.
  Benzamide => Benzoate. Benzamide + H2O <=> Benzoate + Ammonia (R05590, EC 3.5.1.4). Catalysed by amidase: SCMU_02940, SCMU_22640.
  2-Pyrone-4,6-dicarboxylate => (1E)-4-Oxobut-1-ene-1,2,4-tricarboxylate. 2-Pyrone-4,6-dicarboxylate + H2O <=> (1E)-4-Oxobut-1-ene-1,2,4-tricarboxylate (R04277, EC 3.1.1.57). Catalysed by 2-pyrone-4,6-dicarboxylate lactonase: pcmC (SCMU_02400).
  3-O-Methylgallate => Gallate. 3-O-Methylgallate + Tetrahydrofolate <=> Gallate + 5-Methyltetrahydrofolate (R09271, EC 2.1.1.341). Catalysed by vanillate/3-O-methylgallate O-demethylase: gcvT_2, gcvT_3, gcvT_4.
  Gallate => (1E)-4-Oxobut-1-ene-1,2,4-tricarboxylate. Gallate + Oxygen <=> (1E)-4-Oxobut-1-ene-1,2,4-tricarboxylate (R09565, EC 1.13.11.57). Catalysed by gallate dioxygenase: pcmA (SCMU_02410).
  2-Hydroxy-2-hydropyrone-4,6-dicarboxylate + NAD+ <=> 2-Pyrone-4,6-dicarboxylate + NADH + H+ (R04278, EC 1.1.1.312). Catalysed by 2-hydroxy-4-carboxymuconate semialdehyde hemiacetal dehydrogenase: pcmB (SCMU_02420).
  2-Hydroxy-2-hydropyrone-4,6-dicarboxylate + NADP+ <=> 2-Pyrone-4,6-dicarboxylate + NADPH + H+ (R04279, EC 1.1.1.312). Catalysed by 2-hydroxy-4-carboxymuconate semialdehyde hemiacetal dehydrogenase: pcmB.
